MapMan bin: RNA processing > organelle machinery > post-transcriptional gene expression regulation > plastidial mRNA processing factor (SOT5)
Species: Malus domestica
Database: MapMan bin assignment (PLAZA 5.0)
Identifier: 16.11.5.10
Parent bin: RNA processing > organelle machinery > post-transcriptional gene expression regulation

Genes assigned to this bin (1):
- MD05G1264100
